Glycerophospholipid metabolism - Piliocolobus tephrosceles (Ugandan red Colobus)
KEGG pathway pteh00564
Organism: Piliocolobus tephrosceles (Ugandan red Colobus) (Eukaryotes > Animals > Mammals > Primates)
Projected from a reference pathway through KEGG orthologs, so not all of it need apply to this organism.
Class: Metabolism > Lipid metabolism

[Phosphatidylcholine (PC) biosynthesis, choline => PC (module M00090, complete in this genome)]
Step 1: Choline => Choline phosphate. ATP + Choline <=> ADP + Choline phosphate (R01021, EC 2.7.1.32). Catalysed by choline/ethanolamine kinase: CHKA (111522455), CHKB (111548872).
Step 2: Choline phosphate => CDP-choline. CTP + Choline phosphate <=> Diphosphate + CDP-choline (R01890, EC 2.7.7.15). Catalysed by choline-phosphate cytidylyltransferase: PCYT1B (111536273), PCYT1A (111544344).
Step 3: CDP-choline => Phosphatidylcholine. CDP-choline + 1,2-Diacyl-sn-glycerol <=> CMP + Phosphatidylcholine (R01321, EC 2.7.8.2). Catalysed by diacylglycerol cholinephosphotransferase: CHPT1 (111522939); choline/ethanolamine phosphotransferase: CEPT1 (111555995).

[Phosphatidylcholine (PC) biosynthesis, PE => PC (module M00091, complete in this genome)]
Step 1: Phosphatidylethanolamine => Phosphatidyl-N-methylethanolamine. S-Adenosyl-L-methionine + Phosphatidylethanolamine <=> S-Adenosyl-L-homocysteine + Phosphatidyl-N-methylethanolamine (R02056, EC 2.1.1.17). Catalysed by phosphatidylethanolamine/phosphatidyl-N-methylethanolamine N-methyltransferase: PEMT (111526169).
Step 2: Phosphatidyl-N-methylethanolamine => Phosphatidyl-N-dimethylethanolamine. S-Adenosyl-L-methionine + Phosphatidyl-N-methylethanolamine <=> S-Adenosyl-L-homocysteine + Phosphatidyl-N-dimethylethanolamine (R03424, EC 2.1.1.71). Catalysed by phosphatidylethanolamine/phosphatidyl-N-methylethanolamine N-methyltransferase: PEMT.
Step 3: Phosphatidyl-N-dimethylethanolamine => Phosphatidylcholine. S-Adenosyl-L-methionine + Phosphatidyl-N-dimethylethanolamine <=> S-Adenosyl-L-homocysteine + Phosphatidylcholine (R01320, EC 2.1.1.71). Catalysed by phosphatidylethanolamine/phosphatidyl-N-methylethanolamine N-methyltransferase: PEMT.

[Phosphatidylethanolamine (PE) biosynthesis, ethanolamine => PE (module M00092, complete in this genome)]
Step 1: Ethanolamine => Ethanolamine phosphate. ATP + Ethanolamine <=> ADP + Ethanolamine phosphate (R01468, EC 2.7.1.82). Catalysed by ethanolamine kinase: ETNK2 (111522771), ETNK1 (111540634); choline/ethanolamine kinase: CHKA, CHKB.
Step 2: Ethanolamine phosphate => CDP-ethanolamine. CTP + Ethanolamine phosphate <=> Diphosphate + CDP-ethanolamine (R02038, EC 2.7.7.14). Catalysed by ethanolamine-phosphate cytidylyltransferase: PCYT2 (111542288).
Step 3: CDP-ethanolamine => Phosphatidylethanolamine. CDP-ethanolamine + 1,2-Diacyl-sn-glycerol <=> CMP + Phosphatidylethanolamine (R02057, EC 2.7.8.1). Catalysed by ethanolaminephosphotransferase: SELENOI (111554463); choline/ethanolamine phosphotransferase: CEPT1.

[Phosphatidylethanolamine (PE) biosynthesis, PA => PS => PE (module M00093, partly present)]
Step 1: Phosphatidate => CDP-diacylglycerol. CTP + Phosphatidate <=> Diphosphate + CDP-diacylglycerol (R01799, EC 2.7.7.41). Catalysed by phosphatidate cytidylyltransferase: CDS2 (111546470), CDS1 (111549403).
Step 2: CDP-diacylglycerol => Phosphatidylserine. Reaction R01800. No gene is listed for this step.
Step 3: Phosphatidylserine => Phosphatidylethanolamine. Phosphatidylserine <=> Phosphatidylethanolamine + CO2 (R02055, EC 4.1.1.65). Catalysed by phosphatidylserine decarboxylase: PISD (111521824).

[Further reactions]
* Choline => Acetylcholine. Acetyl-CoA + Choline <=> CoA + Acetylcholine (R01023, EC 2.3.1.6). Catalysed by choline O-acetyltransferase: CHAT (111554547).
* Acetylcholine => Choline. Acetylcholine + H2O <=> Choline + Acetate (R01026, EC 3.1.1.7). Catalysed by acetylcholinesterase: ACHE (111530181).
* Choline phosphate => Choline. Choline phosphate + H2O <=> Choline + Orthophosphate (R06871, EC 3.1.3.75). Catalysed by phosphoethanolamine/phosphocholine phosphatase: PHOSPHO1 (111537547).
* Phosphatidylcholine => Phosphatidate. Phosphatidylcholine + H2O <=> Phosphatidate + Choline (R01310, EC 3.1.4.4). Catalysed by phospholipase D1/2: PLD2 (111521351), PLD1 (111543478); phospholipase D3/4: PLD4 (111538342), PLD3 (111553956).
* Phosphatidate => 1,2-Diacyl-sn-glycerol. Phosphatidate + H2O <=> 1,2-Diacyl-sn-glycerol + Orthophosphate (R02239, EC 3.1.3.4). Catalysed by phospholipid phosphatase: PLPP3 (111523286), PLPP2 (111528880), 111533512, PLPP1 (111541632); phosphatidate phosphatase LPIN: LPIN1 (111532065), LPIN3 (111553270), LPIN2 (111553515); diacylglycerol diphosphate phosphatase / phosphatidate phosphatase: PLPP5 (111544125), PLPP4 (111550791).
* 1,2-Diacyl-sn-glycerol => Phosphatidate. ATP + 1,2-Diacyl-sn-glycerol <=> ADP + Phosphatidate (R02240, EC 2.7.1.107). Catalysed by diacylglycerol kinase (ATP): DGKG (111523181), DGKD (111523756), DGKI (111524791), DGKK (111531431), DGKE (111537608), DGKQ (111539043), DGKH (111540526), DGKA (111541870), DGKZ (111544911), DGKB (111545021).
* Phosphatidylcholine => 1-Acyl-sn-glycero-3-phosphocholine. Phosphatidylcholine + H2O <=> 1-Acyl-sn-glycero-3-phosphocholine + Fatty acid (R01315, EC 3.1.1.4). Catalysed by secretory phospholipase A2: PLA2G3 (111521818), PLA2G12B (111537768), PLA2G1B (111543025), PLA2G2E (111547497), PLA2G2F (111547502), PLA2G2C (111547503), PLA2G5 (111547547), PLA2G2A (111547739), PLA2G2D (111547789), PLA2G12A (111547888); phospholipase B1, membrane-associated: PLB1 (111546017); cytosolic phospholipase A2: PLA2G4C (111520161), PLA2G4E (111531132), PLA2G4B (111531141), PLA2G4D (111531158), 111534477, PLA2G4A (111536920), 113224231; calcium-independent phospholipase A2: PLA2G6 (111549021); HRAS-like suppressor 3: PLAAT2 (111522282), PLAAT3 (111522283).
* 1-Acyl-sn-glycero-3-phosphocholine => Phosphatidylcholine. Acyl-CoA + 1-Acyl-sn-glycero-3-phosphocholine <=> CoA + Phosphatidylcholine (R01318, EC 2.3.1.23). Catalysed by lysophosphatidylcholine acyltransferase / lyso-PAF acetyltransferase: LPCAT1 (111528327), LPCAT2 (111541253); lysophospholipid acyltransferase: LPCAT4 (111554609); lysophospholipid acyltransferase 5: LPCAT3 (111555960).
* Phosphatidylcholine => 2-Acyl-sn-glycero-3-phosphocholine. Phosphatidylcholine + H2O <=> 2-Acyl-sn-glycero-3-phosphocholine + Fatty acid (R01316, EC 3.1.1.32). Catalysed by HRAS-like suppressor 3: PLAAT2, PLAAT3.
* Phosphatidylcholine => 1-Acyl-sn-glycero-3-phosphocholine. Phosphatidylcholine + Sterol <=> 1-Acyl-sn-glycero-3-phosphocholine + Steryl ester (R02114, EC 2.3.1.43). Catalysed by lecithin-cholesterol acyltransferase: LCAT (111541372).
* 1-Acyl-sn-glycero-3-phosphocholine => sn-Glycero-3-phosphocholine. 1-Acyl-sn-glycero-3-phosphocholine + H2O <=> sn-Glycero-3-phosphocholine + Fatty acid (R02746, EC 3.1.1.5). Catalysed by lysophospholipase I: LYPLA1 (111521077), 111547840; lysophospholipase III: PLA2G15 (111541380); phospholipase B1, membrane-associated: PLB1; lysophospholipid hydrolase: PNPLA6 (111522603), PNPLA7 (111553083).
* sn-Glycero-3-phosphocholine => sn-Glycerol 3-phosphate + Choline. sn-Glycero-3-phosphocholine + H2O <=> Choline + sn-Glycerol 3-phosphate (R01030, EC 3.1.4.2). Catalysed by glycerophosphocholine phosphodiesterase GPCPD1: GPCPD1 (111546467); glycerophosphocholine phosphodiesterase: GDPD5 (111540824).
* sn-Glycerol 3-phosphate <=> Glycerone phosphate. sn-Glycerol 3-phosphate + NAD+ <=> Glycerone phosphate + NADH + H+ (R00842, EC 1.1.1.8). Catalysed by glycerol-3-phosphate dehydrogenase (NAD+): GPD1L (111526519), GPD1 (111542012).
* Glycerone phosphate => Acylglycerone phosphate. Acyl-CoA + Glycerone phosphate <=> CoA + Acylglycerone phosphate (R01013, EC 2.3.1.42). Catalysed by glyceronephosphate O-acyltransferase: GNPAT (111526192).
* 1-Acyl-sn-glycerol 3-phosphate => Phosphatidate. Phosphatidate + CoA <=> 1-Acyl-sn-glycerol 3-phosphate + Acyl-CoA (R02241, EC 2.3.1.51). Catalysed by lysophosphatidate acyltransferase: AGPAT1 (111528960), AGPAT2 (111553058); lysocardiolipin and lysophospholipid acyltransferase: LCLAT1 (111546032); lysophospholipid acyltransferase 1/2: MBOAT2 (111531686), MBOAT1 (111541116); lysophosphatidic acid acyltransferase / lysophosphatidylinositol acyltransferase: AGPAT3 (111526604), AGPAT4 (111550307); lysophosphatidiate acyltransferase: AGPAT5 (111547378).
* sn-Glycerol 3-phosphate <=> Glycerone phosphate. sn-Glycerol 3-phosphate + FAD <=> Glycerone phosphate + FADH2 (R00848, EC 1.1.5.3). Catalysed by glycerol-3-phosphate dehydrogenase: GPD2 (111546102).
* sn-Glycerol 3-phosphate => 1-Acyl-sn-glycerol 3-phosphate. sn-Glycerol 3-phosphate + Acyl-CoA <=> 1-Acyl-sn-glycerol 3-phosphate + CoA (R00851, EC 2.3.1.15). Catalysed by glycerol-3-phosphate O-acyltransferase 1/2: GPAM (111538898), GPAT2 (111542255); glycerol-3-phosphate O-acyltransferase 3/4: GPAT4 (111544100), GPAT3 (111549368).
* CDP-glycerol => sn-Glycerol 3-phosphate. CDP-glycerol + H2O <=> CMP + sn-Glycerol 3-phosphate (R00855, EC 3.6.1.16). Catalysed by manganese-dependent ADP-ribose/CDP-alcohol diphosphatase: ADPRM (111525452).
* Phosphatidylcholine => Phosphatidylserine. Phosphatidylcholine + L-Serine <=> Phosphatidylserine + Choline (R07377). Catalysed by phosphatidylserine synthase 1: PTDSS1 (111520871).
* Phosphatidylserine => 2-Acyl-sn-glycero-3-phosphoserine. Phosphatidylserine + H2O <=> 2-Acyl-sn-glycero-3-phosphoserine + Fatty acid (R04034, EC 3.1.1.111, 3.1.1.32). Catalysed by phosphatidylserine sn-1 acylhydrolase: PLA1A (111543826); HRAS-like suppressor 3: PLAAT2, PLAAT3.
* 2-Acyl-sn-glycero-3-phosphocholine => sn-Glycero-3-phosphocholine. 2-Acyl-sn-glycero-3-phosphocholine + H2O <=> sn-Glycero-3-phosphocholine + Fatty acid (R02747, EC 3.1.1.5). Catalysed by lysophospholipase II: LYPLA2 (111547697); phospholipase B1, membrane-associated: PLB1; lysophospholipid hydrolase: PNPLA6, PNPLA7.
* Phosphatidylethanolamine => Phosphatidate. Phosphatidylethanolamine + H2O <=> Ethanolamine + Phosphatidate (R02051, EC 3.1.4.4). Catalysed by phospholipase D1/2: PLD2, PLD1; phospholipase D3/4: PLD4, PLD3.
* Phosphatidylethanolamine => Ethanolamine phosphate + 1,2-Diacyl-sn-glycerol. Phosphatidylethanolamine + H2O <=> 1,2-Diacyl-sn-glycerol + Ethanolamine phosphate (R02052, EC 3.1.4.62). Catalysed by sphingomyelin synthase / ceramide phosphoethanolamine synthase / phosphatidylethanolamine phospholipase C: SGMS2 (111548010), SGMS1 (111551301); ceramide phosphoethanolamine synthase / phosphatidylethanolamine phospholipase C: SAMD8 (111537826).
* Ethanolamine phosphate => Acetaldehyde. Ethanolamine phosphate + H2O <=> Acetaldehyde + Ammonia + Orthophosphate (R00748, EC 4.2.3.2). Catalysed by ethanolamine-phosphate phospho-lyase: ETNPPL (111547845).
* Ethanolamine phosphate => Ethanolamine. Ethanolamine phosphate + H2O <=> Ethanolamine + Orthophosphate (R06870, EC 3.1.3.75). Catalysed by phosphoethanolamine/phosphocholine phosphatase: PHOSPHO1.
* Phosphatidylethanolamine => 1-Acyl-sn-glycero-3-phosphoethanolamine. Phosphatidylethanolamine + H2O <=> 1-Acyl-sn-glycero-3-phosphoethanolamine + Fatty acid (R02053, EC 3.1.1.4). Catalysed by secretory phospholipase A2: PLA2G3, PLA2G12B, PLA2G1B, PLA2G2E, PLA2G2F, PLA2G2C, PLA2G5, PLA2G2A, PLA2G2D, PLA2G12A; phospholipase B1, membrane-associated: PLB1; cytosolic phospholipase A2: PLA2G4C, PLA2G4E, PLA2G4B, PLA2G4D, 111534477, PLA2G4A, 113224231; calcium-independent phospholipase A2: PLA2G6; HRAS-like suppressor 3: PLAAT2, PLAAT3.
* 1-Acyl-sn-glycero-3-phosphoethanolamine => sn-Glycero-3-phosphoethanolamine. 1-Acyl-sn-glycero-3-phosphoethanolamine + H2O <=> Fatty acid + sn-Glycero-3-phosphoethanolamine (R03416, EC 3.1.1.5). Catalysed by lysophospholipase I: LYPLA1, 111547840; phospholipase B1, membrane-associated: PLB1; lysophospholipid hydrolase: PNPLA6, PNPLA7.
* sn-Glycero-3-phosphoethanolamine => Ethanolamine + sn-Glycerol 3-phosphate. sn-Glycero-3-phosphoethanolamine + H2O <=> Ethanolamine + sn-Glycerol 3-phosphate (R01470, EC 3.1.4.2). Catalysed by glycerophosphocholine phosphodiesterase GPCPD1: GPCPD1; glycerophosphocholine phosphodiesterase: GDPD5.
* 1-Acyl-sn-glycero-3-phosphoethanolamine => Phosphatidylethanolamine. Phosphatidylethanolamine + CoA <=> 1-Acyl-sn-glycero-3-phosphoethanolamine + Acyl-CoA (R04480, EC 2.3.1.23). Catalysed by lysophospholipid acyltransferase: LPCAT4; lysophospholipid acyltransferase 5: LPCAT3; lysophospholipid acyltransferase 1/2: MBOAT2, MBOAT1.
* Phosphatidylethanolamine => 2-Acyl-sn-glycero-3-phosphoethanolamine. Phosphatidylethanolamine + H2O <=> 2-Acyl-sn-glycero-3-phosphoethanolamine + Fatty acid (R02054, EC 3.1.1.32). Catalysed by HRAS-like suppressor 3: PLAAT2, PLAAT3.
* 2-Acyl-sn-glycero-3-phosphoethanolamine => sn-Glycero-3-phosphoethanolamine. 2-Acyl-sn-glycero-3-phosphoethanolamine + H2O <=> Fatty acid + sn-Glycero-3-phosphoethanolamine (R03417, EC 3.1.1.5). Catalysed by lysophospholipase II: LYPLA2; phospholipase B1, membrane-associated: PLB1; lysophospholipid hydrolase: PNPLA6, PNPLA7.
* Phosphatidylethanolamine => Phosphatidylserine. Phosphatidylethanolamine + L-Serine <=> Phosphatidylserine + Ethanolamine (R07376, EC 2.7.8.29). Catalysed by phosphatidylserine synthase 2: PTDSS2 (111520627).
* CDP-diacylglycerol => Phosphatidylglycerophosphate. CDP-diacylglycerol + sn-Glycerol 3-phosphate <=> CMP + Phosphatidylglycerophosphate (R01801, EC 2.7.8.5). Catalysed by CDP-diacylglycerol---glycerol-3-phosphate 3-phosphatidyltransferase: PGS1 (111542347).
* CDP-diacylglycerol + Phosphatidylglycerol => Cardiolipin. Phosphatidylglycerol + CDP-diacylglycerol <=> Cardiolipin + CMP (R02030, EC 2.7.8.41). Catalysed by cardiolipin synthase (CMP-forming): CRLS1 (111546458).
* Monolysocardiolipin => Cardiolipin. Acyl-CoA + Monolysocardiolipin <=> CoA + Cardiolipin (R09037, EC 2.3.1.-). Catalysed by monolysocardiolipin acyltransferase: 111533364; lysocardiolipin and lysophospholipid acyltransferase: LCLAT1.
* CDP-diacylglycerol => 1-Phosphatidyl-D-myo-inositol. CDP-diacylglycerol + myo-Inositol <=> CMP + 1-Phosphatidyl-D-myo-inositol (R01802, EC 2.7.8.11). Catalysed by CDP-diacylglycerol--inositol 3-phosphatidyltransferase: CDIPT (111525651).
* 1-Acylglycerophosphoinositol => 1-Phosphatidyl-D-myo-inositol. Acyl-CoA + 1-Acylglycerophosphoinositol <=> CoA + 1-Phosphatidyl-D-myo-inositol (R09034, EC 2.3.1.-). Catalysed by lysocardiolipin and lysophospholipid acyltransferase: LCLAT1; lysophospholipid acyltransferase 7: MBOAT7 (111530484); lysophosphatidic acid acyltransferase / lysophosphatidylinositol acyltransferase: AGPAT3, AGPAT4.
* 1-Acyl-sn-glycero-3-phosphoserine => Phosphatidylserine. Acyl-CoA + 1-Acyl-sn-glycero-3-phosphoserine <=> CoA + Phosphatidylserine (R09035, EC 2.3.1.-). Catalysed by lysophospholipid acyltransferase: LPCAT4; lysophospholipid acyltransferase 5: LPCAT3; lysophospholipid acyltransferase 1/2: MBOAT2, MBOAT1.
* 1-Acyl-sn-glycero-3-phosphoglycerol => Phosphatidylglycerol. Acyl-CoA + 1-Acyl-sn-glycero-3-phosphoglycerol <=> CoA + Phosphatidylglycerol (R09036, EC 2.3.1.-). Catalysed by lysophosphatidylcholine acyltransferase / lyso-PAF acetyltransferase: LPCAT1, LPCAT2; lysophospholipid acyltransferase: LPCAT4; lysocardiolipin and lysophospholipid acyltransferase: LCLAT1; lysophosphatidylglycerol acyltransferase 1: LPGAT1 (111537152).

[Modules complete in this genome]
* Phosphatidylcholine (PC) biosynthesis, choline => PC (M00090)
* Phosphatidylcholine (PC) biosynthesis, PE => PC (M00091)
* Phosphatidylethanolamine (PE) biosynthesis, ethanolamine => PE (M00092)
